Organism: Pontibacterium sinense. Proteins placed by automatic annotation (unreviewed entries).

Sub-pathway: L-ectoine from L-aspartate 4-semialdehyde
Step 1 of 3: diaminobutyrate--2-oxoglutarate transaminase (EC 2.6.1.76). Genes: ectB (IOQ59_10105, A0A8J7FCM3)
  L-2,4-diaminobutanoate + 2-oxoglutarate = L-aspartate 4-semialdehyde + L-glutamate [RHEA:11160]
Step 2 of 3: diaminobutyrate acetyltransferase (EC 2.3.1.178). Genes: ectA (IOQ59_10100, A0A8J7FDD0)
  L-2,4-diaminobutanoate + acetyl-CoA = (2S)-4-acetamido-2-aminobutanoate + CoA + H(+) [RHEA:16901]
Step 3 of 3: ectoine synthase (EC 4.2.1.108). Genes: ectC (IOQ59_10110, A0A8J7FH94)
  (2S)-4-acetamido-2-aminobutanoate = L-ectoine + H2O [RHEA:17281]

Pathway: ectoine biosynthesis (amine and polyamine biosynthesis) in Pontibacterium sinense.
